Pyridoxine 5'-phosphate biosynthesis in Acinetobacter populi

Class: Cofactor biosynthesis. Proteins placed by automatic annotation (unreviewed entries).

Sub-pathway: pyridoxine 5'-phosphate from D-erythrose 4-phosphate
Step 2 of 5: 4-phosphoerythronate dehydrogenase (EC 1.1.1.290). Genes: pdxB (CAP51_00840, A0A1Z9Z164)
  4-phospho-D-erythronate + NAD(+) = (R)-3-hydroxy-2-oxo-4-phosphooxybutanoate + NADH + H(+) [RHEA:18829]
Step 3 of 5: phosphoserine transaminase (EC 2.6.1.52). Genes: serC (CAP51_16005, A0A1Z9YU62)
  4-(phosphooxy)-L-threonine + 2-oxoglutarate = (R)-3-hydroxy-2-oxo-4-phosphooxybutanoate + L-glutamate [RHEA:16573]
  O-phospho-L-serine + 2-oxoglutarate = 3-phosphooxypyruvate + L-glutamate [RHEA:14329]
Step 4 of 5: 4-hydroxythreonine-4-phosphate dehydrogenase (EC 1.1.1.262). Genes: pdxA (CAP51_15405, A0A1Z9YV53)
  4-(phosphooxy)-L-threonine + NAD(+) = 3-amino-2-oxopropyl phosphate + CO2 + NADH [RHEA:32275]
Step 5 of 5: pyridoxine 5'-phosphate synthase (EC 2.6.99.2). Genes: pdxJ (CAP51_02060, A0A1Z9Z1U8)
  3-amino-2-oxopropyl phosphate + 1-deoxy-D-xylulose 5-phosphate = pyridoxine 5'-phosphate + phosphate + 2 H2O + H(+) [RHEA:15265]
